UMP biosynthesis via de novo pathway in Dubosiella newyorkensis

Class: Pyrimidine metabolism. Proteins placed by automatic annotation (unreviewed entries).

Sub-pathway: (S)-dihydroorotate from bicarbonate
Step 1 of 3: carbamoyl-phosphate synthase (glutamine-hydrolyzing) (EC 6.3.5.5); glutaminase (EC 3.5.1.2). Genes: carA (BO225_09285, A0A1U7NKW6)
  hydrogencarbonate + L-glutamine + 2 ATP + H2O = carbamoyl phosphate + L-glutamate + 2 ADP + phosphate + 2 H(+) [RHEA:18633]
  L-glutamine + H2O = L-glutamate + NH4(+) [RHEA:15889]
Step 1 of 3: carbamoyl-phosphate synthase (glutamine-hydrolyzing) (EC 6.3.5.5); carbamoyl-phosphate synthase (ammonia) (EC 6.3.4.16). Genes: carB (BO225_09290, A0A1U7NKV4)
  hydrogencarbonate + L-glutamine + 2 ATP + H2O = carbamoyl phosphate + L-glutamate + 2 ADP + phosphate + 2 H(+) [RHEA:18633]
  hydrogencarbonate + NH4(+) + 2 ATP = carbamoyl phosphate + 2 ADP + phosphate + 2 H(+) [RHEA:18029]
Step 2 of 3: aspartate carbamoyltransferase (EC 2.1.3.2). Genes: pyrB (BO225_09275, A0A1U7NKV1)
  carbamoyl phosphate + L-aspartate = N-carbamoyl-L-aspartate + phosphate + H(+) [RHEA:20013]

Sub-pathway: orotate from (S)-dihydroorotate (NAD(+) route)
Step 1 of 1: dihydroorotate dehydrogenase (NAD(+)) (EC 1.3.1.14). Genes: pyrD (BO225_09300, A0A1U7NKW4)
  (S)-dihydroorotate + NAD(+) = orotate + NADH + H(+) [RHEA:13513]
  (S)-dihydroorotate + A = orotate + AH2 [RHEA:18073]

Sub-pathway: UMP from orotate
Step 1 of 2: orotate phosphoribosyltransferase (EC 2.4.2.10). Genes: pyrE (BO225_09310, A0A1U7NKV6)
  orotidine 5'-phosphate + diphosphate = orotate + 5-phospho-alpha-D-ribose 1-diphosphate [RHEA:10380]
Step 2 of 2: orotidine-5'-phosphate decarboxylase (EC 4.1.1.23). Genes: pyrF (BO225_09305, A0A1U7NKV7)
  orotidine 5'-phosphate + H(+) = UMP + CO2 [RHEA:11596]

Not placed at a step:
Other members. Genes: pyrK (BO225_09295, A0A1U7NKZ2)
